# Cell wall organisation > cell wall proteins > hydroxyproline-rich glycoprotein activities > extensin activities > extensin glycosylation

Organism: Zoysia japonica ssp. nagirizaki
Source: MapMan bin assignment (PLAZA 5.0)

Cell wall organisation > cell wall proteins > hydroxyproline-rich glycoprotein activities > extensin activities > extensin glycosylation > extensin beta-1,2-arabinosyltransferase (1):
- Zjn_sc00001.1.g05280.1.sm.mkhc

Cell wall organisation > cell wall proteins > hydroxyproline-rich glycoprotein activities > extensin activities > extensin glycosylation > extensin beta-1,3-arabinofuranosyltransferase (XEG113) (1):
- Zjn_sc00019.1.g00540.1.am.mkhc

Identifier: 21.4.1.3.3
Parent bin: Cell wall organisation > cell wall proteins > hydroxyproline-rich glycoprotein activities > extensin activities
Child terms with annotated genes: Cell wall organisation > cell wall proteins > hydroxyproline-rich glycoprotein activities > extensin activities > extensin glycosylation > extensin beta-1,2-arabinosyltransferase (1); Cell wall organisation > cell wall proteins > hydroxyproline-rich glycoprotein activities > extensin activities > extensin glycosylation > extensin beta-1,3-arabinofuranosyltransferase (XEG113) (1)
